# Protein biosynthesis > organelle machinery > mitochondrial ribosome > large ribosomal subunit proteome > component mtRPL19

Organism: Calamus simplicifolius
Source: MapMan bin assignment (PLAZA 5.0)

Genes assigned to this bin (1):
- CALSI_Maker00011215

Identifier: 17.7.1.1.18
Parent bin: Protein biosynthesis > organelle machinery > mitochondrial ribosome > large ribosomal subunit proteome
